Menaquinone biosynthesis in Globicatella sanguinis UMB0514

Genome GCF_002847845.2 (Bacilli); 4 of 12 orthologous groups present.

- MenH, 2-succinyl-6-hydroxy-2,4-cyclohexadiene-1-carboxylate synthase (COG0596; EC 4.2.99.20): CYJ72_RS00930 (WP_284630171.1, 311 aa), CYJ72_RS03125 (WP_284630405.1, 385 aa)
- MenE/FadK, O-succinylbenzoic acid-CoA ligase (COG0318; EC 6.2.1.26): CYJ72_RS06380 (WP_101813047.1, 511 aa), CYJ72_RS08355 (WP_284629287.1, 514 aa)
- MenA, 1,4-dihydroxy-2-naphthoate polyprenyltransferase (COG1575; EC 2.5.1.74): CYJ72_RS11205 (WP_284629873.1, 323 aa)
- MtnN, Futalosine hydrolase (COG0775; EC 3.2.2.26): CYJ72_RS11005 (WP_284629844.1, 230 aa)
Not found in this genome: MenF (COG1169), MenD (COG1165), MenC (COG1441), MenB (COG0447), FadM (COG0824), MqnA (COG1427), Add (COG1816), MqnD (COG2107)
